MapMan bin: Cytoskeleton organisation > nuclear dynamics > nuclear shape determination > lamin-like protein (CRWN)
Species: Lactuca sativa
Database: MapMan bin assignment (PLAZA 5.0)
Identifier: 20.4.3.1
Parent bin: Cytoskeleton organisation > nuclear dynamics > nuclear shape determination

Genes assigned to this bin (3):
- Lsat_1_v5_gn_4_159441
- Lsat_1_v5_gn_2_86661
- Lsat_1_v5_gn_4_19300
